Tetrahydrofolate biosynthesis in Natrialba chahannaoensis JCM 10990

Class: Cofactor biosynthesis. Proteins placed by automatic annotation (unreviewed entries).

Sub-pathway: 2-amino-4-hydroxy-6-hydroxymethyl-7,8-dihydropteridine diphosphate from 7,8-dihydroneopterin triphosphate
Step 3 of 4: dihydroneopterin aldolase (EC 4.1.2.25). Genes: mptD (C482_00620, M0B634)
  7,8-dihydroneopterin = 6-hydroxymethyl-7,8-dihydropterin + glycolaldehyde [RHEA:10540]
Step 4 of 4: 2-amino-4-hydroxy-6-hydroxymethyldihydropteridine diphosphokinase (EC 2.7.6.3). Genes: mptE (C482_14134, M0AEV8)
  6-hydroxymethyl-7,8-dihydropterin + ATP = (7,8-dihydropterin-6-yl)methyl diphosphate + AMP + H(+) [RHEA:11412]
